Protoheme biosynthesis in Shimia litoralis

Class: Porphyrin-containing compound metabolism. Proteins placed by automatic annotation (unreviewed entries).

Sub-pathway: protoheme from protoporphyrin-IX
Step 1 of 1: protoporphyrin ferrochelatase (EC 4.98.1.1); coproporphyrin ferrochelatase (EC 4.99.1.9). Genes: hemH (FAP39_15990, A0A4U7MSL6)
  heme b + 2 H(+) = protoporphyrin IX + Fe(2+) [RHEA:22584]
  Fe-coproporphyrin III + 2 H(+) = coproporphyrin III + Fe(2+) [RHEA:49572]
